Purine metabolism - Sinirhodobacter sp. HNIBRBA609
KEGG pathway sinr00230
Organism: Sinirhodobacter sp. HNIBRBA609 (Prokaryotes > Bacteria > Alphaproteobacteria > Paenirhodobacter)
Genes are placed on KEGG's reference pathway by orthology. The organism may not use every step.
Class: Metabolism > Nucleotide metabolism

[De novo purine biosynthesis, PRPP + glutamine => IMP (module M00048, complete in this genome)]
Step 1: 5-Phospho-alpha-D-ribose 1-diphosphate + L-Glutamine => 5-Phosphoribosylamine. 5-Phosphoribosylamine + Diphosphate + L-Glutamate <=> L-Glutamine + 5-Phospho-alpha-D-ribose 1-diphosphate + H2O (R01072, EC 2.4.2.14). Catalysed by amidophosphoribosyltransferase: purF (O5O51_08810).
Step 2: 5-Phosphoribosylamine => 5'-Phosphoribosylglycinamide. ATP + 5-Phosphoribosylamine + Glycine <=> ADP + Orthophosphate + 5'-Phosphoribosylglycinamide (R04144, EC 6.3.4.13). Catalysed by phosphoribosylamine---glycine ligase: purD (O5O51_04375).
Step 3: 5'-Phosphoribosylglycinamide => 5'-Phosphoribosyl-N-formylglycinamide. 10-Formyltetrahydrofolate + 5'-Phosphoribosylglycinamide <=> Tetrahydrofolate + 5'-Phosphoribosyl-N-formylglycinamide (R04325, EC 2.1.2.2). Catalysed by phosphoribosylglycinamide formyltransferase 1: purN (O5O51_04185).
Step 4: 5'-Phosphoribosyl-N-formylglycinamide => 2-(Formamido)-N1-(5'-phosphoribosyl)acetamidine. ATP + 5'-Phosphoribosyl-N-formylglycinamide + L-Glutamine + H2O <=> ADP + Orthophosphate + 2-(Formamido)-N1-(5'-phosphoribosyl)acetamidine + L-Glutamate (R04463, EC 6.3.5.3). Catalysed by phosphoribosylformylglycinamidine synthase subunit PurS: purS (O5O51_04765); phosphoribosylformylglycinamidine synthase subunit PurQ / glutaminase: purQ (O5O51_04770); phosphoribosylformylglycinamidine synthase subunit PurL: purL (O5O51_12485).
Step 5: 2-(Formamido)-N1-(5'-phosphoribosyl)acetamidine => Aminoimidazole ribotide. ATP + 2-(Formamido)-N1-(5'-phosphoribosyl)acetamidine <=> ADP + Orthophosphate + Aminoimidazole ribotide (R04208, EC 6.3.3.1). Catalysed by phosphoribosylformylglycinamidine cyclo-ligase: purM (O5O51_04180).
Step 6: Aminoimidazole ribotide => 5-Carboxyamino-1-(5-phospho-D-ribosyl)imidazole. ATP + Aminoimidazole ribotide + HCO3- <=> ADP + Orthophosphate + 5-Carboxyamino-1-(5-phospho-D-ribosyl)imidazole (R07404, EC 6.3.4.18). Catalysed by 5-(carboxyamino)imidazole ribonucleotide synthase: O5O51_11510.
Step 7: 5-Carboxyamino-1-(5-phospho-D-ribosyl)imidazole <=> 1-(5-Phospho-D-ribosyl)-5-amino-4-imidazolecarboxylate (R07405, EC 5.4.99.18). Catalysed by 5-(carboxyamino)imidazole ribonucleotide mutase: purE (O5O51_11505).
Step 8: 1-(5-Phospho-D-ribosyl)-5-amino-4-imidazolecarboxylate <=> 1-(5'-Phosphoribosyl)-5-amino-4-(N-succinocarboxamide)-imidazole. ATP + 1-(5-Phospho-D-ribosyl)-5-amino-4-imidazolecarboxylate + L-Aspartate <=> ADP + Orthophosphate + 1-(5'-Phosphoribosyl)-5-amino-4-(N-succinocarboxamide)-imidazole (R04591, EC 6.3.2.6). Catalysed by phosphoribosylaminoimidazole-succinocarboxamide synthase: O5O51_04760.
Step 9: 1-(5'-Phosphoribosyl)-5-amino-4-(N-succinocarboxamide)-imidazole <=> 1-(5'-Phosphoribosyl)-5-amino-4-imidazolecarboxamide. 1-(5'-Phosphoribosyl)-5-amino-4-(N-succinocarboxamide)-imidazole <=> Fumarate + 1-(5'-Phosphoribosyl)-5-amino-4-imidazolecarboxamide (R04559, EC 4.3.2.2). Catalysed by adenylosuccinate lyase: purB (O5O51_08875).
Step 10: 1-(5'-Phosphoribosyl)-5-amino-4-imidazolecarboxamide => 1-(5'-Phosphoribosyl)-5-formamido-4-imidazolecarboxamide. 10-Formyltetrahydrofolate + 1-(5'-Phosphoribosyl)-5-amino-4-imidazolecarboxamide <=> Tetrahydrofolate + 1-(5'-Phosphoribosyl)-5-formamido-4-imidazolecarboxamide (R04560, EC 2.1.2.3). Catalysed by phosphoribosylaminoimidazolecarboxamide formyltransferase / IMP cyclohydrolase: purH (O5O51_14750).
Step 11: 1-(5'-Phosphoribosyl)-5-formamido-4-imidazolecarboxamide <=> IMP. IMP + H2O <=> 1-(5'-Phosphoribosyl)-5-formamido-4-imidazolecarboxamide (R01127, EC 3.5.4.10). Catalysed by phosphoribosylaminoimidazolecarboxamide formyltransferase / IMP cyclohydrolase: purH.

[Adenine ribonucleotide degradation, AMP => Urate (module M00958, complete in this genome)]
Step 1: AMP => IMP. Reaction R00181. No gene is listed for this step.
Step 2: IMP => Inosine. IMP + H2O <=> Inosine + Orthophosphate (R01126, EC 3.1.3.5). Catalysed by 5'/3'-nucleotidase: surE (O5O51_06265); 5'-nucleotidase / UDP-sugar diphosphatase: O5O51_03865.
Step 3: From the substrate of step 1: AMP => Adenosine. AMP + H2O <=> Adenosine + Orthophosphate (R00183, EC 3.1.3.5). Catalysed by 5'/3'-nucleotidase: surE; 5'-nucleotidase / UDP-sugar diphosphatase: O5O51_03865.
Step 4: Adenosine => Inosine. Adenosine + H2O <=> Inosine + Ammonia (R01560, EC 3.5.4.4). Catalysed by purine-nucleoside/S-methyl-5'-thioadenosine phosphorylase / adenosine deaminase: pgeF (O5O51_11430).
Step 5: Inosine <=> Hypoxanthine. Inosine + Orthophosphate <=> Hypoxanthine + alpha-D-Ribose 1-phosphate (R01863, EC 2.4.2.1). Catalysed by purine-nucleoside phosphorylase: O5O51_13205; purine-nucleoside/S-methyl-5'-thioadenosine phosphorylase / adenosine deaminase: pgeF.
Step 6: Hypoxanthine => Xanthine. Hypoxanthine + NAD+ + H2O <=> Xanthine + NADH + H+ (R01768, EC 1.17.1.4). Catalysed by xanthine dehydrogenase small subunit: O5O51_03140; xanthine dehydrogenase large subunit: xdhB (O5O51_03135).
Step 7: Xanthine => Urate. Xanthine + NAD+ + H2O <=> Urate + NADH + H+ (R02103, EC 1.17.1.4). Catalysed by xanthine dehydrogenase small subunit: O5O51_03140; xanthine dehydrogenase large subunit: xdhB.

[Guanine ribonucleotide biosynthesis, IMP => GDP,GTP (module M00050, complete in this genome)]
Step 1: IMP => Xanthosine 5'-phosphate. IMP + NAD+ + H2O <=> Xanthosine 5'-phosphate + NADH + H+ (R01130, EC 1.1.1.205). Catalysed by IMP dehydrogenase: guaB (O5O51_07110).
Step 2: Xanthosine 5'-phosphate => GMP. ATP + Xanthosine 5'-phosphate + Ammonia <=> AMP + Diphosphate + GMP (R01230, EC 6.3.5.2). Catalysed by GMP synthase (glutamine-hydrolysing): guaA (O5O51_07525). Alternatively: ATP + Xanthosine 5'-phosphate + L-Glutamine + H2O <=> AMP + Diphosphate + GMP + L-Glutamate (R01231, EC 6.3.5.2). Catalysed by GMP synthase (glutamine-hydrolysing): guaA.
Step 3: GMP <=> GDP. ATP + GMP <=> ADP + GDP (R00332, EC 2.7.4.8). Catalysed by guanylate kinase: gmk (O5O51_07575).
Step 4: GDP <=> GTP. ATP + GDP <=> ADP + GTP (R00330, EC 2.7.4.6). Catalysed by nucleoside-diphosphate kinase: ndk (O5O51_07035).

[Adenine ribonucleotide biosynthesis, IMP => ADP,ATP (module M00049, complete in this genome)]
Step 1: IMP => N6-(1,2-Dicarboxyethyl)-AMP. GTP + IMP + L-Aspartate <=> GDP + Orthophosphate + N6-(1,2-Dicarboxyethyl)-AMP (R01135, EC 6.3.4.4). Catalysed by adenylosuccinate synthase: O5O51_04305.
Step 2: N6-(1,2-Dicarboxyethyl)-AMP => AMP. N6-(1,2-Dicarboxyethyl)-AMP <=> Fumarate + AMP (R01083, EC 4.3.2.2). Catalysed by adenylosuccinate lyase: purB.
Step 3: AMP <=> ADP. ATP + AMP <=> 2 ADP (R00127, EC 2.7.4.3). Catalysed by adenylate kinase: O5O51_02875, O5O51_03815.
Step 4: ADP <=> ATP. ATP + NDP <=> ADP + Nucleoside triphosphate (R00331, EC 2.7.4.6). Catalysed by nucleoside-diphosphate kinase: ndk.

[Guanine ribonucleotide degradation, GMP => Urate (module M00959, complete in this genome)]
Step 1: GMP => Guanosine. GMP + H2O <=> Guanosine + Orthophosphate (R01227, EC 3.1.3.5). Catalysed by 5'/3'-nucleotidase: surE; 5'-nucleotidase / UDP-sugar diphosphatase: O5O51_03865.
Step 2: Guanosine <=> Guanine. Guanosine + Orthophosphate <=> Guanine + alpha-D-Ribose 1-phosphate (R02147, EC 2.4.2.1). Catalysed by purine-nucleoside phosphorylase: O5O51_13205; purine-nucleoside/S-methyl-5'-thioadenosine phosphorylase / adenosine deaminase: pgeF.
Step 3: Guanine => Xanthine. Guanine + H2O <=> Xanthine + Ammonia (R01676, EC 3.5.4.3). Catalysed by guanine deaminase: guaD (O5O51_05790).
Step 4: Xanthine => Urate. Reaction R02103 (O5O51_03140, xdhB), as in step 7 of module M00958.

[Deoxyribonucleotide biosynthesis, ADP/GDP/CDP/UDP => dATP/dGTP/dCTP/dUTP (module M00053, partly present)]
Step 1: ADP => dADP. dADP + Thioredoxin disulfide + H2O <=> Thioredoxin + ADP (R02017, EC 1.17.4.1). Catalysed by ribonucleoside-diphosphate reductase alpha chain: O5O51_03420, O5O51_06385.
Step 2: dADP <=> dATP. ATP + dADP <=> ADP + dATP (R01137, EC 2.7.4.6). Catalysed by nucleoside-diphosphate kinase: ndk.
Step 3: New starting compound: GDP => dGDP. dGDP + Thioredoxin disulfide + H2O <=> GDP + Thioredoxin (R02019, EC 1.17.4.1). Catalysed by ribonucleoside-diphosphate reductase alpha chain: O5O51_03420, O5O51_06385.
Step 4: dGDP <=> dGTP. ATP + dGDP <=> ADP + dGTP (R01857, EC 2.7.4.6). Catalysed by nucleoside-diphosphate kinase: ndk.
Step 5: New starting compound: CDP => dCDP. dCDP + Thioredoxin disulfide + H2O <=> Thioredoxin + CDP (R02024, EC 1.17.4.1). Catalysed by ribonucleoside-diphosphate reductase alpha chain: O5O51_03420, O5O51_06385.
Step 6: dCDP => dCTP. ATP + dCDP <=> ADP + dCTP (R02326, EC 2.7.4.6). Catalysed by nucleoside-diphosphate kinase: ndk.
Step 7: New starting compound: UDP => dUDP. dUDP + Thioredoxin disulfide + H2O <=> Thioredoxin + UDP (R02018, EC 1.17.4.1). Catalysed by ribonucleoside-diphosphate reductase alpha chain: O5O51_03420, O5O51_06385.
Step 8: dUDP => dUTP. ATP + dUDP <=> ADP + dUTP (R02331, EC 2.7.4.6). Catalysed by nucleoside-diphosphate kinase: ndk.

[Further reactions]
- 5-Hydroxyisourate => 5-Hydroxy-2-oxo-4-ureido-2,5-dihydro-1H-imidazole-5-carboxylate. 5-Hydroxyisourate + H2O <=> 5-Hydroxy-2-oxo-4-ureido-2,5-dihydro-1H-imidazole-5-carboxylate (R06601, EC 3.5.2.17). Catalysed by 5-hydroxyisourate hydrolase: uraH (O5O51_03895).
- (S)-Allantoin <=> Allantoate. (S)-Allantoin + H2O <=> Allantoate (R02425, EC 3.5.2.5). Catalysed by allantoinase: puuE (O5O51_03890).
- D-Ribose 5-phosphate => 5-Phospho-alpha-D-ribose 1-diphosphate. ATP + D-Ribose 5-phosphate <=> AMP + 5-Phospho-alpha-D-ribose 1-diphosphate (R01049, EC 2.7.6.1). Catalysed by ribose-phosphate pyrophosphokinase: O5O51_11525.
- 1-(5'-Phosphoribosyl)-5-amino-4-imidazolecarboxamide <=> 5-Amino-4-imidazolecarboxyamide. 1-(5'-Phosphoribosyl)-5-amino-4-imidazolecarboxamide + Diphosphate <=> 5-Amino-4-imidazolecarboxyamide + 5-Phospho-alpha-D-ribose 1-diphosphate (R04378, EC 2.4.2.7). Catalysed by adenine phosphoribosyltransferase: O5O51_12800.
- AMP => Adenine. AMP + H2O <=> Adenine + D-Ribose 5-phosphate (R00182, EC 3.2.2.4). Catalysed by AMP nucleosidase: O5O51_14955.
- Adenine => Hypoxanthine. Adenine + H2O <=> Hypoxanthine + Ammonia (R01244, EC 3.5.4.2). Catalysed by adenine deaminase: ade (O5O51_14960).
- Hypoxanthine => IMP. IMP + Diphosphate <=> Hypoxanthine + 5-Phospho-alpha-D-ribose 1-diphosphate (R01132, EC 2.4.2.8). Catalysed by hypoxanthine phosphoribosyltransferase: hpt (O5O51_07405).
- Adenine <=> Deoxyadenosine. Deoxyadenosine + Orthophosphate <=> Adenine + 2-Deoxy-D-ribose 1-phosphate (R02557, EC 2.4.2.1). Catalysed by purine-nucleoside phosphorylase: O5O51_13205.
- dAMP <=> dADP. ATP + dAMP <=> ADP + dADP (R01547, EC 2.7.4.3). Catalysed by adenylate kinase: O5O51_02875, O5O51_03815.
- dAMP <=> Deoxyadenosine. dAMP + H2O <=> Deoxyadenosine + Orthophosphate (R02088, EC 3.1.3.5, 3.1.3.89). Catalysed by 5'/3'-nucleotidase: surE; 5'-nucleotidase: O5O51_00680; 5'-nucleotidase / UDP-sugar diphosphatase: O5O51_03865.
- Deoxyinosine <=> Hypoxanthine. Deoxyinosine + Orthophosphate <=> Hypoxanthine + 2-Deoxy-D-ribose 1-phosphate (R02748, EC 2.4.2.1). Catalysed by purine-nucleoside phosphorylase: O5O51_13205.
- AMP <=> Adenine. AMP + Diphosphate <=> Adenine + 5-Phospho-alpha-D-ribose 1-diphosphate (R00190, EC 2.4.2.7). Catalysed by adenine phosphoribosyltransferase: O5O51_12800.
- Adenosine <=> Adenine. Adenosine + Orthophosphate <=> Adenine + alpha-D-Ribose 1-phosphate (R01561, EC 2.4.2.1). Catalysed by purine-nucleoside phosphorylase: O5O51_13205; purine-nucleoside/S-methyl-5'-thioadenosine phosphorylase / adenosine deaminase: pgeF.
- Xanthine => Xanthosine 5'-phosphate. Xanthosine 5'-phosphate + Diphosphate <=> Xanthine + 5-Phospho-alpha-D-ribose 1-diphosphate (R02142, EC 2.4.2.22, 2.4.2.8). Catalysed by hypoxanthine phosphoribosyltransferase: hpt; xanthine phosphoribosyltransferase: gpt (O5O51_06350).
- Xanthosine 5'-phosphate => Xanthosine. Xanthosine 5'-phosphate + H2O <=> Xanthosine + Orthophosphate (R02719, EC 3.1.3.5). Catalysed by 5'/3'-nucleotidase: surE; 5'-nucleotidase / UDP-sugar diphosphatase: O5O51_03865.
- Xanthosine <=> Xanthine. Xanthosine + Orthophosphate <=> Xanthine + alpha-D-Ribose 1-phosphate (R02297, EC 2.4.2.1). Catalysed by purine-nucleoside phosphorylase: O5O51_13205.
- (S)-Ureidoglycine => (S)-Ureidoglycolate. (S)-Ureidoglycine + H2O <=> (S)-Ureidoglycolate + Ammonia (R05554, EC 3.5.3.26). Catalysed by (S)-ureidoglycine aminohydrolase: O5O51_03885.
- (S)-Ureidoglycolate <=> Urea + Glyoxylate. (S)-Ureidoglycolate <=> Glyoxylate + Urea (R00776, EC 4.3.2.3). Catalysed by ureidoglycolate lyase: O5O51_03880.
- ATP => AMP. ATP + H2O <=> AMP + Diphosphate (R00087, EC 3.6.1.9). Catalysed by nucleoside triphosphate diphosphatase: mazG (O5O51_07345).
- Guanine => GMP. GMP + Diphosphate <=> Guanine + 5-Phospho-alpha-D-ribose 1-diphosphate (R01229, EC 2.4.2.22, 2.4.2.8). Catalysed by hypoxanthine phosphoribosyltransferase: hpt; xanthine phosphoribosyltransferase: gpt.
- dGTP => dGMP. dGTP + H2O <=> dGMP + Diphosphate (R01855, EC 3.6.1.-). Catalysed by XTP/dITP diphosphohydrolase: rdgB (O5O51_15590).
- dGMP <=> Deoxyguanosine. dGMP + H2O <=> Deoxyguanosine + Orthophosphate (R01968, EC 3.1.3.5, 3.1.3.89). Catalysed by 5'/3'-nucleotidase: surE; 5'-nucleotidase: O5O51_00680; 5'-nucleotidase / UDP-sugar diphosphatase: O5O51_03865.
- dGMP <=> dGDP. ATP + dGMP <=> ADP + dGDP (R02090, EC 2.7.4.8). Catalysed by guanylate kinase: gmk.
- N6-Succino-2-amino-2'-deoxyadenylate => dZMP. N6-Succino-2-amino-2'-deoxyadenylate <=> dZMP + Fumarate (R12851, EC 4.3.2.2). Catalysed by adenylosuccinate lyase: purB.
- dZMP => dZDP. dZMP + ATP <=> dZDP + ADP (R12852, EC 2.7.4.8). Catalysed by guanylate kinase: gmk.
- dZDP => dZTP. dZDP + ATP <=> dZTP + ADP (R12853, EC 2.7.4.6). Catalysed by nucleoside-diphosphate kinase: ndk.
- Deoxyguanosine <=> Guanine. Deoxyguanosine + Orthophosphate <=> Guanine + 2-Deoxy-D-ribose 1-phosphate (R01969, EC 2.4.2.1). Catalysed by purine-nucleoside phosphorylase: O5O51_13205.
- dGTP => Deoxyguanosine. dGTP + H2O <=> Deoxyguanosine + Triphosphate (R01856, EC 3.1.5.1). Catalysed by dGTPase: O5O51_04250.
- GTP => GMP. GTP + H2O <=> GMP + Diphosphate (R00426, EC 3.6.1.9). Catalysed by nucleoside triphosphate diphosphatase: mazG.
- GTP => Guanosine 3'-diphosphate 5'-triphosphate. ATP + GTP <=> AMP + Guanosine 3'-diphosphate 5'-triphosphate (R00429, EC 2.7.6.5). Catalysed by GTP diphosphokinase / guanosine-3',5'-bis(diphosphate) 3'-diphosphatase: O5O51_02500.
- Guanosine 3'-diphosphate 5'-triphosphate <=> Guanosine 3',5'-bis(diphosphate). Guanosine 3'-diphosphate 5'-triphosphate + H2O <=> Guanosine 3',5'-bis(diphosphate) + Orthophosphate (R03409, EC 3.6.1.11, 3.6.1.40). Catalysed by exopolyphosphatase / guanosine-5'-triphosphate,3'-diphosphate pyrophosphatase: O5O51_05960, O5O51_08490.
- Guanosine 3',5'-bis(diphosphate) <=> GDP. Guanosine 3',5'-bis(diphosphate) + H2O <=> GDP + Diphosphate (R00336, EC 3.1.7.2). Catalysed by GTP diphosphokinase / guanosine-3',5'-bis(diphosphate) 3'-diphosphatase: O5O51_02500.
- IDP <=> ITP. ATP + IDP <=> ADP + ITP (R00722, EC 2.7.4.6). Catalysed by nucleoside-diphosphate kinase: ndk.
- ITP => IMP. ITP + H2O <=> IMP + Diphosphate (R00720, EC 3.6.1.66). Catalysed by XTP/dITP diphosphohydrolase: rdgB; nucleoside triphosphate diphosphatase: mazG.
- alpha-D-Ribose 1-phosphate <=> D-Ribose 5-phosphate (R01057, EC 5.4.2.2, 5.4.2.7). Catalysed by phosphoglucomutase: O5O51_07600; phosphopentomutase: O5O51_12340.
- XTP => Xanthosine 5'-phosphate. XTP + H2O <=> Xanthosine 5'-phosphate + Diphosphate (R02720, EC 3.6.1.66). Catalysed by XTP/dITP diphosphohydrolase: rdgB.
- dIDP <=> dITP. ATP + dIDP <=> ADP + dITP (R03530, EC 2.7.4.6). Catalysed by nucleoside-diphosphate kinase: ndk.
- dITP => 2'-Deoxyinosine 5'-phosphate. dITP + H2O <=> 2'-Deoxyinosine 5'-phosphate + Diphosphate (R03531, EC 3.6.1.66). Catalysed by XTP/dITP diphosphohydrolase: rdgB.
- 2',3'-Cyclic AMP => 3'-AMP. 2',3'-Cyclic AMP + H2O <=> 3'-AMP (R03537, EC 3.1.4.16). Catalysed by 2',3'-cyclic-nucleotide 2'-phosphodiesterase / 3'-nucleotidase: O5O51_13390; 2',3'-cyclic-nucleotide 2'-phosphodiesterase: O5O51_05805.
- 3'-AMP => Adenosine. 3'-AMP + H2O <=> Adenosine + Orthophosphate (R01562, EC 3.1.3.6). Catalysed by 2',3'-cyclic-nucleotide 2'-phosphodiesterase / 3'-nucleotidase: O5O51_13390; 5'/3'-nucleotidase: surE.
- 2',3'-Cyclic GMP => Guanosine 3'-phosphate. 2',3'-Cyclic GMP + H2O <=> Guanosine 3'-phosphate (R05135, EC 3.1.4.16). Catalysed by 2',3'-cyclic-nucleotide 2'-phosphodiesterase / 3'-nucleotidase: O5O51_13390; 2',3'-cyclic-nucleotide 2'-phosphodiesterase: O5O51_05805.
- Guanosine 3'-phosphate => Guanosine. Guanosine 3'-phosphate + H2O <=> Guanosine + Orthophosphate (R02148, EC 3.1.3.6). Catalysed by 2',3'-cyclic-nucleotide 2'-phosphodiesterase / 3'-nucleotidase: O5O51_13390; 5'/3'-nucleotidase: surE.
- Sulfate => Adenylyl sulfate. ATP + Sulfate <=> Diphosphate + Adenylyl sulfate (R00529, EC 2.7.7.4). Catalysed by bifunctional enzyme CysN/CysC: cysN (O5O51_05495); sulfate adenylyltransferase subunit 2: cysD (O5O51_05500).
- Adenylyl sulfate => 3'-Phosphoadenylyl sulfate. ATP + Adenylyl sulfate <=> ADP + 3'-Phosphoadenylyl sulfate (R00509, EC 2.7.1.25). Catalysed by bifunctional enzyme CysN/CysC: cysN.

[Modules complete in this genome]
- De novo purine biosynthesis, PRPP + glutamine => IMP (M00048)
- Adenine ribonucleotide biosynthesis, IMP => ADP,ATP (M00049)
- Guanine ribonucleotide biosynthesis, IMP => GDP,GTP (M00050)
- PRPP biosynthesis, ribose-5P => PRPP (M00005)
- Guanine ribonucleotide degradation, GMP => Urate (M00959)
- Adenine ribonucleotide degradation, AMP => Urate (M00958)
